Dimethylallyl diphosphate biosynthesis in Candidatus Criblamydia sequanensis CRIB-18

Class: Isoprenoid biosynthesis. Proteins placed by automatic annotation (unreviewed entries).

Sub-pathway: dimethylallyl diphosphate from (2E)-4-hydroxy-3-methylbutenyl diphosphate
Step 1 of 1: 4-hydroxy-3-methylbut-2-enyl diphosphate reductase (EC 1.17.7.4). Genes: ispH (CSEC_2228, A0A090E326)
  isopentenyl diphosphate + 2 oxidized [2Fe-2S]-[ferredoxin] + H2O = (2E)-4-hydroxy-3-methylbut-2-enyl diphosphate + 2 reduced [2Fe-2S]-[ferredoxin] + 2 H(+) [RHEA:24488]
  dimethylallyl diphosphate + 2 oxidized [2Fe-2S]-[ferredoxin] + H2O = (2E)-4-hydroxy-3-methylbut-2-enyl diphosphate + 2 reduced [2Fe-2S]-[ferredoxin] + 2 H(+) [RHEA:24825]
